Purine metabolism in Nitrosospira briensis Nsp8
Subsystem of EMBL GEMs Nitrosospira briensis Nsp8, a genome-scale metabolic model of Nitrosospira briensis Nsp8. It holds 3 reactions and 1 gene.
The model file names no subsystems; reactions are grouped by the subsystem or pathway that their identifiers have in BiGG, VMH, KEGG or MetaCyc, so a group may be only a fragment of its pathway.

- Allantoin [extracellular space] + H+ [extracellular space] <-> Allantoin [cytosol] + H+ [cytosol]. Allantoin transport in via proton symport, no gene assigned.
- ATP + Deoxyadenosine -> ADP + DAMP + H+ in the cytosol. Deoxyadenosine kinase (EC 2.7.1.76), no gene assigned.
- ATP + Deoxyguanosine -> ADP + DGMP + H+ in the cytosol. Deoxyguanosine kinase (EC 2.7.1.113, 2.7.1.145, 2.7.1.74), encoded by WP_074793474.1.